Organism: Methylovirgula ligni BW863, genome GCF_004135935.1 (Alphaproteobacteria); 9 of 12 orthologous groups of one pathway present.

- MetL1, Aspartate kinase (COG0527; EC 2.7.2.4): CWB41_RS03615 (WP_115837406.1, 411 aa)
- Asd, Aspartate-semialdehyde dehydrogenase (COG0136; EC 1.2.1.11): CWB41_RS05230 (WP_115835256.1, 344 aa)
- DapA, 4-hydroxy-tetrahydrodipicolinate synthase (COG0329; EC 4.3.3.7): CWB41_RS10125 (WP_115836832.1, 297 aa)
- DapB, 4-hydroxy-tetrahydrodipicolinate reductase (COG0289; EC 1.17.1.8): CWB41_RS04080 (WP_115837169.1, 269 aa)
- DapD, Tetrahydrodipicolinate N-succinyltransferase (COG2171; EC 2.3.1.117): CWB41_RS02280 (WP_115835608.1, 285 aa)
- DapF, Diaminopimelate epimerase (COG0253; EC 5.1.1.7): CWB41_RS02970 (WP_115837354.1, 288 aa)
- LysA, Diaminopimelate decarboxylase (COG0019; EC 4.1.1.20): CWB41_RS02365 (WP_115835593.1, 376 aa), CWB41_RS06385 (WP_115835061.1, 426 aa)
- ARO8, 2-aminoadipate aminotransferase (COG1167; EC 2.6.1.39): CWB41_RS08855 (WP_115837047.1, 505 aa), CWB41_RS10745 (WP_115836723.1, 485 aa)
- LysX, LysW-2-aminoadipate ligase (COG0189; EC 6.3.2.43): CWB41_RS02895 (WP_165203945.1, 292 aa), CWB41_RS04035 (WP_115837175.1, 321 aa), CWB41_RS06030 (WP_115835119.1, 315 aa)
Not found in this genome: AbgB (COG1473), Lys2b (COG3320), Saccharopine reductase (COG1748)

Pathway or system: Lysine biosynthesis.
